selenate reduction

Organism: Ruegeria pomeroyi DSS-3
Source: RPOM246200Cyc 24.0 (computationally predicted pathway/genome database)

Reaction steps:
1. selenate + ATP + 2 H+ => adenosine 5'-phosphoselenate + diphosphate (EC 2.7.7.4; RXN-12720)
   enzyme: adenylyl-sulfate kinase, encoded by SPO_RS04535
2. adenosine 5'-phosphoselenate + 2 glutathione => selenite + AMP + glutathione disulfide + 3 H+ (EC 1.8.4.9; RXN-12721)
   no enzyme is linked to this step in the database
3. selenite + 4 glutathione + 2 H+ => selenodiglutathione + glutathione disulfide + 3 H2O (RXN-12864; spontaneous)
4. selenodiglutathione + NADPH + H+ => glutathioselenol + glutathione + NADP+ (EC 1.8.1; RXN-12865)
   no enzyme is linked to this step in the database
5. glutathioselenol + NADPH + H+ => hydrogen selenide + glutathione + NADP+ (EC 1.8.1; RXN-12867)
   no enzyme is linked to this step in the database

Genes (1): SPO_RS04535

Identifier: PWY-6932
Synonyms: selenium metabolism; selenium assimilation
Pathway class: Selenium Metabolism
Linked pathways: adenosine 5'-phosphosulfate -> sulfate activation for sulfonation; hydrogen sulfide -> L-cysteine biosynthesis I
Evidence: computational
